# Lipid metabolism > sphingolipid metabolism > sphingolipid homeostasis > ceramidase activities

Organism: Beta vulgaris subsp. vulgaris
Source: MapMan bin assignment (MapMan store resource 534)

Lipid metabolism > sphingolipid metabolism > sphingolipid homeostasis > ceramidase activities > neutral ceramidase (NCER) (1):
- bv7_172910_myap

Lipid metabolism > sphingolipid metabolism > sphingolipid homeostasis > ceramidase activities > alkaline ceramidase (ACER) (2):
- bv3_065780_mnyg
- bv8_201320_uhez

Lipid metabolism > sphingolipid metabolism > sphingolipid homeostasis > ceramidase activities > alkaline ceramidase (TOD1) (1):
bv9_206270_fnhk

Identifier: 5.4.6.1
Parent bin: Lipid metabolism > sphingolipid metabolism > sphingolipid homeostasis
Child terms with annotated genes: Lipid metabolism > sphingolipid metabolism > sphingolipid homeostasis > ceramidase activities > neutral ceramidase (NCER) (1); Lipid metabolism > sphingolipid metabolism > sphingolipid homeostasis > ceramidase activities > alkaline ceramidase (ACER) (2); Lipid metabolism > sphingolipid metabolism > sphingolipid homeostasis > ceramidase activities > alkaline ceramidase (TOD1) (1)
